Organism: Brassica napus
Source: MapMan bin assignment (PLAZA 5.0)

Genes assigned to this bin (4):
C06p22980, C02p43560, C04p42980, A06p23140

MapMan bin: Photosynthesis > photophosphorylation > photosystem I > PS-I complex > component PsaJ
Identifier: 1.1.4.2.10
Parent bin: Photosynthesis > photophosphorylation > photosystem I > PS-I complex
